Thymidylate biosynthesis in Christiangramia forsetii KT0803

Genome GCF_000060345.1 (Bacteroidota); 2 of 7 orthologous groups present.

- Dut, dUTP pyrophosphatase (dUTPase) (COG0756; EC 3.6.1.23): GFO_RS15375 (WP_011711106.1, 144 aa)
- ThyA, Thymidylate synthase (COG0207; EC 2.1.1.45): GFO_RS01395 (WP_011708212.1, 274 aa)
Not found in this genome: NrdD (COG1328), Dcd (COG0717), Dut2 (COG4508), ThyX (COG1351), Tmk (COG0125)
